Organism: Jeotgalibaca ciconiae. Proteins placed by automatic annotation (unreviewed entries).

Sub-pathway: AMP from ADP
Step 1 of 1: adenylate kinase (EC 2.7.4.3). Genes: adk (EJN90_03470, A0A3Q9BJK5)
  AMP + ATP = 2 ADP [RHEA:12973]

Sub-pathway: AMP from adenine
Step 1 of 1: adenine phosphoribosyltransferase (EC 2.4.2.7). Genes: apt (EJN90_12750, A0A3S9HDL3)
  AMP + diphosphate = 5-phospho-alpha-D-ribose 1-diphosphate + adenine [RHEA:16609]

Pathway: AMP biosynthesis via salvage pathway (purine metabolism) in Jeotgalibaca ciconiae.
